MapMan bin: RNA processing > RNA 3'-end processing
Species: Eragrostis curvula
Database: MapMan bin assignment (PLAZA 5.0)
Identifier: 16.3
Parent bin: RNA processing
Child terms with annotated genes: RNA processing > RNA 3'-end processing > mRNA polyadenylation (48); RNA processing > RNA 3'-end processing > snRNA maturation (11)

RNA processing > RNA 3'-end processing > mRNA polyadenylation (48):
EJB05_02488 EJB05_49427 EJB05_46478 EJB05_44788 EJB05_24862 EJB05_48573 EJB05_48572 EJB05_39533 EJB05_43335 EJB05_04441 EJB05_06879 EJB05_23348 EJB05_10471 EJB05_16353 EJB05_10391 EJB05_44158 EJB05_29250 EJB05_18795 EJB05_42945 EJB05_41242 EJB05_49428 EJB05_22256 EJB05_22200 EJB05_17332 EJB05_02432
EJB05_50543 EJB05_49370 EJB05_22164 EJB05_40230 EJB05_04780 EJB05_40242 EJB05_45669 EJB05_34749 EJB05_29036 EJB05_53152 EJB05_24938 EJB05_41953 EJB05_44142 EJB05_36847 EJB05_44101 EJB05_09562 EJB05_00870 EJB05_46498 EJB05_40381 EJB05_44117 EJB05_20117 EJB05_03643 EJB05_16362

RNA processing > RNA 3'-end processing > snRNA maturation (11):
EJB05_03643, EJB05_07093, EJB05_18026, EJB05_22164, EJB05_22200, EJB05_29190, EJB05_31990, EJB05_32024, EJB05_46478, EJB05_46498, EJB05_53653
